One subsystem of EMBL GEMs Intrasporangium chromatireducens Q5 1, a genome-scale metabolic model of Intrasporangium chromatireducens Q5 1: 3 reactions and 5 genes.
The model file names no subsystems; reactions are grouped by the subsystem or pathway that their identifiers have in BiGG, VMH, KEGG or MetaCyc, so a group may be only a fragment of its pathway.

1. Acetyl-CoA synthase (propionate), EC 6.2.1.17
   ATP + Coenzyme A + Propionate (n-C3:0) → AMP + Propanoyl-CoA + Diphosphate  (cytosol)
   Genes: WP_034717247.1 or WP_034719421.1 or WP_051518063.1

2. Propionyl-CoA carboxylase, EC 6.4.1.3
   ATP + Bicarbonate + Propanoyl-CoA → ADP + H+ + (S)-Methylmalonyl-CoA + Phosphate  (cytosol)
   Genes: WP_034716855.1

3. (S)-Methylmalonate semialdehyde:NAD+ oxidoreductase (CoA-propanoylating), EC 1.2.1.27
   Coenzyme A + Nicotinamide adenine dinucleotide + (S)-Methylmalonate semialdehyde → CO2 + Nicotinamide adenine dinucleotide - reduced + Propanoyl-CoA  (cytosol)
   Genes: WP_034712046.1

Subsystem: Propanoate metabolism